Pathway: Porphyrin metabolism - Xylanibacter ruminicola
KEGG pathway pru00860
Organism: Xylanibacter ruminicola (Prokaryotes > Bacteria > Bacteroidota > Xylanibacter)
Projected from a reference pathway through KEGG orthologs, so not all of it need apply to this organism.
Class: Metabolism > Metabolism of cofactors and vitamins

Porphyrins are a group of chemical compounds with the backbone ring structure consisting of four linked pyrrole units. Metal complexes of porphyrins, as well as those of corrinoids with the one-carbon shorter ring structure, play important biological roles. They include iron-containing heme, magnesium-containing chlorophyll, nickel-containing coenzyme F430 and cobalt-containing cobamide (such as vitamin B12 coenzyme) as shown in this map.

## Cobalamin biosynthesis, cobyrinate a,c-diamide => cobalamin (module M00122, partly present)
1. Cob(II)yrinate a,c diamide => Adenosyl cobyrinate a,c diamide. 2 ATP + 2 Cob(II)yrinate a,c diamide + [Reduced NADPH---hemoprotein reductase] <=> 2 Triphosphate + 2 Adenosyl cobyrinate a,c diamide + [Oxidized NADPH---hemoprotein reductase] (R12184, EC 2.5.1.17). Catalysed by cob(I)alamin adenosyltransferase: PRU_2190.
2. Adenosyl cobyrinate a,c diamide => Adenosyl cobyrinate hexaamide. Adenosyl cobyrinate a,c diamide + 4 L-Glutamine + 4 ATP + 4 H2O <=> Adenosyl cobyrinate hexaamide + 4 L-Glutamate + 4 Orthophosphate + 4 ADP (R05225, EC 6.3.5.10). Catalysed by adenosylcobyric acid synthase: cobQ (PRU_1081).
3. Adenosyl cobyrinate hexaamide => Adenosyl cobinamide. ATP + Adenosyl cobyrinate hexaamide + (R)-1-Aminopropan-2-ol <=> ADP + Orthophosphate + Adenosyl cobinamide (R07302, EC 6.3.1.10). Catalysed by adenosylcobinamide-phosphate synthase: cobD (PRU_1080).
4. Adenosyl cobinamide => Adenosyl cobinamide phosphate. Adenosyl cobinamide + ATP <=> Adenosyl cobinamide phosphate + ADP (R05221, EC 2.7.1.156). Catalysed by adenosylcobinamide kinase / adenosylcobinamide-phosphate guanylyltransferase: cobP (PRU_1093). Alternatively: Adenosyl cobinamide + GTP <=> Adenosyl cobinamide phosphate + GDP (R06558, EC 2.7.1.156). Catalysed by adenosylcobinamide kinase / adenosylcobinamide-phosphate guanylyltransferase: cobP.
Alternative to steps 3-4: Adenosyl cobyrinate hexaamide => Adenosyl cobinamide phosphate. Adenosyl cobyrinate hexaamide + D-1-Aminopropan-2-ol O-phosphate + ATP <=> Adenosyl cobinamide phosphate + ADP + Orthophosphate (R06529, EC 6.3.1.10). Catalysed by adenosylcobinamide-phosphate synthase: cobD.
5. Adenosyl cobinamide phosphate => Adenosine-GDP-cobinamide. Adenosyl cobinamide phosphate + GTP <=> Adenosine-GDP-cobinamide + Diphosphate (R05222, EC 2.7.7.62). Catalysed by adenosylcobinamide kinase / adenosylcobinamide-phosphate guanylyltransferase: cobP.
6. New starting compound: Dimethylbenzimidazole => N1-(5-Phospho-alpha-D-ribosyl)-5,6-dimethylbenzimidazole. Nicotinate D-ribonucleotide + Dimethylbenzimidazole <=> Nicotinate + N1-(5-Phospho-alpha-D-ribosyl)-5,6-dimethylbenzimidazole + H+ (R04148, EC 2.4.2.21). Catalysed by nicotinate-nucleotide--dimethylbenzimidazole phosphoribosyltransferase: cobT (PRU_1094).
7. N1-(5-Phospho-alpha-D-ribosyl)-5,6-dimethylbenzimidazole => alpha-Ribazole. Reaction R04594. No gene is listed for this step.
8. Adenosine-GDP-cobinamide + alpha-Ribazole => Cobamide coenzyme. Cobamide coenzyme + GMP <=> Adenosine-GDP-cobinamide + alpha-Ribazole (R05223, EC 2.7.8.26). Catalysed by adenosylcobinamide-GDP ribazoletransferase: cobS (PRU_1092).

## Heme biosynthesis, plants and bacteria, glutamate => heme (module M00121, partly present)
1. L-Glutamate => L-Glutamyl-tRNA(Glu). tRNA(Glu) + L-Glutamate + ATP <=> L-Glutamyl-tRNA(Glu) + Diphosphate + AMP (R05578, EC 6.1.1.17). Catalysed by glutamyl-tRNA synthetase: gltX (PRU_2167).
2. L-Glutamyl-tRNA(Glu) => (S)-4-Amino-5-oxopentanoate. Reaction R04109. No gene is listed for this step.
3. (S)-4-Amino-5-oxopentanoate => 5-Aminolevulinate. Reaction R02272. No gene is listed for this step.
4. 5-Aminolevulinate => Porphobilinogen. Reaction R00036. No gene is listed for this step.
5. Porphobilinogen => Hydroxymethylbilane. Reaction R00084. No gene is listed for this step.
6. Hydroxymethylbilane => Uroporphyrinogen III. Hydroxymethylbilane <=> Uroporphyrinogen III + H2O (R03165, EC 4.2.1.75). Catalysed by uroporphyrinogen-III synthase: PRU_2553, hemD (PRU_2296).
7. Uroporphyrinogen III => Coproporphyrinogen III. Uroporphyrinogen III <=> Coproporphyrinogen III + 4 CO2 (R03197, EC 4.1.1.37). Catalysed by uroporphyrinogen decarboxylase: hemE (PRU_2550).
8. Coproporphyrinogen III => Protoporphyrinogen IX. Coproporphyrinogen III + 2 S-Adenosyl-L-methionine <=> Protoporphyrinogen IX + 2 CO2 + 2 L-Methionine + 2 5'-Deoxyadenosine (R06895, EC 1.3.98.3). Catalysed by oxygen-independent coproporphyrinogen III oxidase: hemN (PRU_2784).
9. Protoporphyrinogen IX => Protoporphyrin. Protoporphyrinogen IX + 3 Oxygen <=> Protoporphyrin + 3 Hydrogen peroxide (R03222, EC 1.3.3.4). Catalysed by protoporphyrinogen/coproporphyrinogen III oxidase: hemG (PRU_2785).
10. Protoporphyrin => Heme. Reaction R00310. No gene is listed for this step.

## Further reactions
Sirohydrochlorin => Cobalt-sirohydrochlorin. Sirohydrochlorin + Cobalt ion <=> Cobalt-sirohydrochlorin + 2 H+ (R05807, EC 4.99.1.3). Catalysed by sirohydrochlorin cobaltochelatase: PRU_1084.
Cobalt-precorrin 5B => Cobalt-precorrin 6. Cobalt-precorrin 5B + S-Adenosyl-L-methionine <=> Cobalt-precorrin 6 + S-Adenosyl-L-homocysteine (R07773, EC 2.1.1.195). Catalysed by cobalt-precorrin-5B (C1)-methyltransferase: cobKD (PRU_1089).
Cobalt-dihydro-precorrin 6 => Cobalt-precorrin 7. Cobalt-dihydro-precorrin 6 + S-Adenosyl-L-methionine <=> Cobalt-precorrin 7 + S-Adenosyl-L-homocysteine + CO2 (R07774, EC 2.1.1.196). Catalysed by precorrin-6B C5,15-methyltransferase / cobalt-precorrin-6B C5,C15-methyltransferase: cobL (PRU_1087).
Cobalt-precorrin 7 => Cobalt-precorrin 8. Cobalt-precorrin 7 + S-Adenosyl-L-methionine <=> Cobalt-precorrin 8 + S-Adenosyl-L-homocysteine (R07775, EC 2.1.1.289). Catalysed by precorrin-6B C5,15-methyltransferase / cobalt-precorrin-6B C5,C15-methyltransferase: cobL.
Cobyrinate => Cob(II)yrinate a,c diamide. Cobyrinate + 2 L-Glutamine + 2 ATP + 2 H2O <=> Cob(II)yrinate a,c diamide + 2 L-Glutamate + 2 ADP + 2 Orthophosphate (R05815, EC 6.3.5.11). Catalysed by cobyrinic acid a,c-diamide synthase: cobB (PRU_1086).
Precorrin 6Y => Precorrin 8X. 2 S-Adenosyl-L-methionine + Precorrin 6Y <=> 2 S-Adenosyl-L-homocysteine + Precorrin 8X + CO2 (R05149, EC 2.1.1.132). Catalysed by precorrin-6B C5,15-methyltransferase / cobalt-precorrin-6B C5,C15-methyltransferase: cobL.
Hydrogenobyrinate => Hydrogenobyrinate a,c diamide. Hydrogenobyrinate + 2 L-Glutamine + 2 ATP + 2 H2O <=> Hydrogenobyrinate a,c diamide + 2 Orthophosphate + 2 L-Glutamate + 2 ADP (R05224, EC 6.3.5.9). Catalysed by cobyrinic acid a,c-diamide synthase: cobB.
Coproporphyrinogen III => Coproporphyrin III. Coproporphyrinogen III + 3 Oxygen <=> Coproporphyrin III + 3 Hydrogen peroxide (R04178, EC 1.3.3.15). Catalysed by protoporphyrinogen/coproporphyrinogen III oxidase: hemG.
Cob(I)yrinate a,c diamide => Adenosyl cobyrinate a,c diamide. Cob(I)yrinate a,c diamide + ATP <=> Adenosyl cobyrinate a,c diamide + Triphosphate (R05220, EC 2.5.1.17). Catalysed by cob(I)alamin adenosyltransferase: PRU_2190.
Uroporphyrinogen I => Coproporphyrinogen I. Uroporphyrinogen I <=> Coproporphyrinogen I + 4 CO2 (R04972, EC 4.1.1.37). Catalysed by uroporphyrinogen decarboxylase: hemE.
Bilirubin beta-diglucuronide => D-Urobilinogen. Bilirubin beta-diglucuronide + 2 H2O + 3 Reduced acceptor <=> D-Urobilinogen + 2 D-Glucuronate + 3 Acceptor (R04979, EC 3.2.1.31). Catalysed by beta-glucuronidase: PRU_2313.
Cob(I)alamin => Cobamide coenzyme. ATP + Cob(I)alamin <=> Triphosphate + Cobamide coenzyme (R01492, EC 2.5.1.17). Catalysed by cob(I)alamin adenosyltransferase: PRU_2190.
L-Threonine O-3-phosphate => D-1-Aminopropan-2-ol O-phosphate. L-Threonine O-3-phosphate <=> D-1-Aminopropan-2-ol O-phosphate + CO2 (R06530, EC 4.1.1.81). Catalysed by threonine-phosphate decarboxylase: PRU_2511.
Cobinamide => Adenosyl cobinamide. ATP + Cobinamide <=> Triphosphate + Adenosyl cobinamide (R07268, EC 2.5.1.17). Catalysed by cob(I)alamin adenosyltransferase: PRU_2190.
